Ergosterol biosynthesis in Cladophialophora psammophila CBS 110553

Class: Steroid metabolism. Proteins placed by automatic annotation (unreviewed entries).

Other members. Genes: A1O5_10683 (W9X6I6)
